# Sulfur relay system - Sphingopyxis macrogoltabida 203
KEGG pathway smaz04122
Organism: Sphingopyxis macrogoltabida 203 (Prokaryotes > Bacteria > Alphaproteobacteria > Sphingopyxis)
Projected from a reference pathway through KEGG orthologs, so not all of it need apply to this organism.
Class: Genetic Information Processing > Folding, sorting and degradation

Ubiquitin and ubiquitin-like proteins (Ubls) are signalling messengers that control many cellular functions, such as cell proliferation, apoptosis, and DNA repair. It is suggested that Ub-protein modification evolved from prokaryotic sulfurtransfer systems. Molybdenum cofactor (Moco) and thiamin are sulfur-containing cofactors whose biosynthesis includes a key sulfur transfer step that uses unique sulfur carrier proteins, MoaD and ThiS. Ubiquitin, MoaD, and ThiS are all structurally related proteins whose C-termini are activated through adenylation by homologous E1-like enzymes. s2T biosynthesis may share similar chemistry with Moco and thiamin synthesis. In Saccharomyces cerevisiae, Urm1 and Uba4 function as part of a ubl protein conjugation system, though they have sequence homology to bacterial sulfur-transfer enzymes and the ability to function in sulfur transfer.

Interactions and regulation (reference wiring, genes placed by orthology):
LH19_28465 [iscS]/LH19_10550 [iscS] activates sseA.
LH19_28465 [iscS]/LH19_10550 [iscS] activates LH19_01600 [tusA].
LH19_07530 [moaD] binds LH19_25505 [moeB].
LH19_07530 [moaD] activates LH19_07535 [MOCS2B].
LH19_28465 [iscS]/LH19_10550 [iscS] activates LH19_25505 [moeB].

Genes:
LH19_28465: cysteine desulfurase [K04487; EC 2.8.1.7]
LH19_10550: aminotransferase [K04487; EC 2.8.1.7]
sseA (LH19_00250): 3-mercaptopyruvate sulfurtransferase [K01011; EC 2.8.1.1, 2.8.1.2]
LH19_01600: hypothetical protein [K04085; EC 2.8.1.-]
LH19_00825: thiouridylase [K00566; EC 2.8.1.13]
LH19_07535: molybdopterin synthase catalytic subunit [K03635; EC 2.8.1.12]
LH19_18285: molybdenum cofactor biosynthesis protein MoaA [K03639; EC 4.1.99.22]
LH19_07530: molybdenum cofactor biosynthesis protein MoaD [K03636]
LH19_25505: molybdopterin biosynthesis protein MoeB [K21029; EC 2.7.7.80]
moaC (LH19_07635): molybdenum cofactor biosynthesis protein MoaC [K03637; EC 4.6.1.17]
LH19_07730: molybdopterin biosynthesis protein B [K03638; EC 2.7.7.75]
LH19_13445: bifunctional sulfur carrier protein/thiazole synthase [K03154]
